Siroheme biosynthesis in Hymenobacter arizonensis

Class: Porphyrin-containing compound metabolism. Proteins placed by automatic annotation (unreviewed entries).

Sub-pathway: sirohydrochlorin from precorrin-2
Step 1 of 1: precorrin-2 dehydrogenase (EC 1.3.1.76). Genes: SAMN04515668_3718 (A0A1I6AJ10)
  precorrin-2 + NAD(+) = sirohydrochlorin + NADH + 2 H(+) [RHEA:15613]
